TCA cycle in Actinoplanes friuliensis DSM 7358
Subsystem of EMBL GEMs Actinoplanes friuliensis DSM 7358, a genome-scale metabolic model of Actinoplanes friuliensis DSM 7358. It holds 4 reactions and 7 genes.
The model file names no subsystems; reactions are grouped by the subsystem or pathway that their identifiers have in BiGG, VMH, KEGG or MetaCyc, so a group may be only a fragment of its pathway.

- 2-Oxoglutarate + CoA + H+ + Oxidized ferredoxin -> CO2 + Succinyl-CoA + Reduced ferredoxin in the cytosol. 2-oxoglutarate synthase (rev) (EC 1.2.7.3), no gene assigned.
- ATP + Bicarbonate + Pyruvate -> ADP + H+ + Oxaloacetate + Phosphate in the cytosol. Pyruvate carboxylase (EC 6.4.1.1), encoded by WP_023561446.1 or WP_023562211.1 or WP_052359543.1 or (WP_023357267.1 and WP_023562211.1).
- NAD+ + Dihydrolipoamide -> H+ + NADH + Lipoamide in the cytosol. Pyruvate dehydrogenase (dihydrolipoamide dehydrogenase) reversible (EC 1.8.1.4), encoded by WP_023363898.1 or (WP_023360927.1 and WP_023562472.1).
- 2-Oxoglutarate + H+ + Lipoamide <-> CO2 + S Succinyldihydrolipoamide in the cytosol. Oxoglutarate dehydrogenase (lipoamide) (EC 1.2.4.2), no gene assigned.